Pathway: Cysteine and methionine metabolism - Kinneretia aquatilis
KEGG pathway paqa00270
Organism: Kinneretia aquatilis (Prokaryotes > Bacteria > Betaproteobacteria > Roseateles)
The steps and any description are KEGG's general ones. This genome's genes are matched to them by orthology.
Class: Metabolism > Amino acid metabolism

Cysteine and methionine are sulfur-containing amino acids. Cysteine is synthesized from serine through different pathways in different organism groups. In bacteria and plants, cysteine is converted from serine (via acetylserine) by transfer of hydrogen sulfide. In animals, methionine-derived homocysteine is used as sulfur source and its condensation product with serine (cystathionine) is converted to cysteine. Cysteine is metabolized to pyruvate in multiple routes. Methionine is an essential amino acid, which animals cannot synthesize. In bacteria and plants, methionine is synthesized from aspartate. S-Adenosylmethionine (SAM), synthesized from methionine and ATP, is a methyl group donor in many important transfer reactions including DNA methylation for regulation of gene expression. SAM may also be used to regenerate methionine in the methionine salvage pathway.

Methionine salvage pathway (module M00034, complete in this genome)
(1) L-Methionine => S-Adenosyl-L-methionine. Orthophosphate + Diphosphate + S-Adenosyl-L-methionine <=> ATP + L-Methionine + H2O (R00177, EC 2.5.1.6). Catalysed by S-adenosylmethionine synthetase: metK (K9V56_020175).
(2) S-Adenosyl-L-methionine => S-Adenosylmethioninamine. S-Adenosyl-L-methionine + H+ <=> S-Adenosylmethioninamine + CO2 (R00178, EC 4.1.1.50). Catalysed by S-adenosylmethionine decarboxylase: speD (K9V56_014860).
(3) S-Adenosylmethioninamine => 5'-Methylthioadenosine. S-Adenosylmethioninamine + Putrescine <=> 5'-Methylthioadenosine + Spermidine (R01920, EC 2.5.1.16). Catalysed by spermidine synthase: K9V56_014830.
(4) 5'-Methylthioadenosine => 5-Methylthio-D-ribose. Reaction R01401. No gene is listed for this step.
(5) 5-Methylthio-D-ribose => S-Methyl-5-thio-D-ribose 1-phosphate. Reaction R04143. No gene is listed for this step.
- Alternative to steps 4-5: 5'-Methylthioadenosine => S-Methyl-5-thio-D-ribose 1-phosphate. 5'-Methylthioadenosine + Orthophosphate <=> Adenine + S-Methyl-5-thio-D-ribose 1-phosphate (R01402, EC 2.4.2.28). Catalysed by purine-nucleoside/S-methyl-5'-thioadenosine phosphorylase / adenosine deaminase: pgeF (K9V56_006460).
(6) S-Methyl-5-thio-D-ribose 1-phosphate <=> S-Methyl-5-thio-D-ribulose 1-phosphate (R04420, EC 5.3.1.23). Catalysed by methylthioribose-1-phosphate isomerase: mtnA (K9V56_022945).
(7) S-Methyl-5-thio-D-ribulose 1-phosphate => 2,3-Diketo-5-methylthiopentyl-1-phosphate. S-Methyl-5-thio-D-ribulose 1-phosphate <=> 2,3-Diketo-5-methylthiopentyl-1-phosphate + H2O (R07392, EC 4.2.1.109). Catalysed by methylthioribulose-1-phosphate dehydratase: mtnB (K9V56_022960).
(8) 2,3-Diketo-5-methylthiopentyl-1-phosphate => 2-Hydroxy-3-keto-5-methylthiopentenyl-1-phosphate. Reaction R07393. No gene is listed for this step.
(9) 2-Hydroxy-3-keto-5-methylthiopentenyl-1-phosphate => 1,2-Dihydroxy-5-(methylthio)pent-1-en-3-one. Reaction R07394. No gene is listed for this step.
- Alternative to steps 8-9: 2,3-Diketo-5-methylthiopentyl-1-phosphate => 1,2-Dihydroxy-5-(methylthio)pent-1-en-3-one. 2,3-Diketo-5-methylthiopentyl-1-phosphate + H2O <=> 1,2-Dihydroxy-5-(methylthio)pent-1-en-3-one + Orthophosphate (R07395, EC 3.1.3.77). Catalysed by enolase-phosphatase E1: mtnC (K9V56_022950).
(10) 1,2-Dihydroxy-5-(methylthio)pent-1-en-3-one => 4-Methylthio-2-oxobutanoic acid. 1,2-Dihydroxy-5-(methylthio)pent-1-en-3-one + Oxygen <=> 4-Methylthio-2-oxobutanoic acid + Formate (R07364, EC 1.13.11.54). Catalysed by 1,2-dihydroxy-3-keto-5-methylthiopentene dioxygenase: K9V56_022955.
(11) 4-Methylthio-2-oxobutanoic acid => L-Methionine. 4-Methylthio-2-oxobutanoic acid + L-Glutamate <=> L-Methionine + 2-Oxoglutarate (R07396, EC 2.6.1.57). Catalysed by aromatic-amino-acid transaminase: K9V56_001170, K9V56_012505.

Cysteine biosynthesis, serine => cysteine (module M00021, complete in this genome)
(1) L-Serine <=> O-Acetyl-L-serine. L-Serine + Acetyl-CoA <=> O-Acetyl-L-serine + CoA (R00586, EC 2.3.1.30). Catalysed by serine O-acetyltransferase: cysE (K9V56_012595), K9V56_016125.
(2) O-Acetyl-L-serine + Hydrogen sulfide => L-Cysteine. O-Acetyl-L-serine + Hydrogen sulfide <=> L-Cysteine + Acetate (R00897, EC 2.5.1.47). Catalysed by cysteine synthase: cysK (K9V56_005435).

Methionine biosynthesis, aspartate => homoserine => methionine (module M00017, partly present)
(1) L-Aspartate => 4-Phospho-L-aspartate. ATP + L-Aspartate <=> ADP + 4-Phospho-L-aspartate (R00480, EC 2.7.2.4). Catalysed by aspartate kinase: K9V56_014280.
(2) 4-Phospho-L-aspartate => L-Aspartate 4-semialdehyde. L-Aspartate 4-semialdehyde + Orthophosphate + NADP+ <=> 4-Phospho-L-aspartate + NADPH + H+ (R02291, EC 1.2.1.11). Catalysed by aspartate-semialdehyde dehydrogenase: asd (K9V56_010695).
(3) L-Aspartate 4-semialdehyde <=> L-Homoserine. L-Homoserine + NAD+ <=> L-Aspartate 4-semialdehyde + NADH + H+ (R01773, EC 1.1.1.3). Catalysed by homoserine dehydrogenase: K9V56_014880. Alternatively: L-Homoserine + NADP+ <=> L-Aspartate 4-semialdehyde + NADPH + H+ (R01775, EC 1.1.1.3). Catalysed by homoserine dehydrogenase: K9V56_014880.
(4) L-Homoserine <=> O-Succinyl-L-homoserine. Succinyl-CoA + L-Homoserine <=> CoA + O-Succinyl-L-homoserine (R01777, EC 2.3.1.46). Catalysed by homoserine O-acetyltransferase/O-succinyltransferase: K9V56_019120.
(5) O-Succinyl-L-homoserine => L-Cystathionine. Reaction R03260. No gene is listed for this step.
(6) From the product of step 3: L-Homoserine => O-Phospho-L-homoserine. Reaction R01771. No gene is listed for this step.
(7) O-Phospho-L-homoserine => L-Cystathionine. Reaction R13363. No gene is listed for this step.
(8) L-Cystathionine => L-Homocysteine. L-Cystathionine + H2O <=> L-Homocysteine + Ammonia + Pyruvate (R01286, EC 4.4.1.13). Catalysed by cysteine-S-conjugate beta-lyase: K9V56_014545.
(9) L-Homocysteine => L-Methionine. 5-Methyltetrahydrofolate + L-Homocysteine <=> Tetrahydrofolate + L-Methionine (R00946, EC 2.1.1.13). Catalysed by 5-methyltetrahydrofolate--homocysteine methyltransferase: K9V56_002695, metH (K9V56_002705).

Further reactions
- S-Adenosyl-L-homocysteine => L-Homocysteine. S-Adenosyl-L-homocysteine + H2O <=> Adenosine + L-Homocysteine (R00192, EC 3.13.2.1). Catalysed by adenosylhomocysteinase: ahcY (K9V56_020200).
- Methanethiol => L-Methionine. O-Acetyl-L-homoserine + Methanethiol <=> L-Methionine + Acetate (R00651, EC 2.5.1.49). Catalysed by O-acetylhomoserine (thiol)-lyase: K9V56_012270.
- 5'-Methylthioadenosine => 5'-S-Methyl-5'-thioinosine. 5'-Methylthioadenosine + H2O <=> 5'-S-Methyl-5'-thioinosine + Ammonia (R09660, EC 3.5.4.31). Catalysed by 5-methylthioadenosine/S-adenosylhomocysteine deaminase: K9V56_010420.
- S-Adenosyl-L-methionine => N-Acyl-L-homoserine lactone + 5'-Methylthioadenosine. Acyl-[acyl-carrier protein] + S-Adenosyl-L-methionine <=> Acyl-carrier protein + 5'-Methylthioadenosine + N-Acyl-L-homoserine lactone (R08940, EC 2.3.1.184). Catalysed by acyl homoserine lactone synthase: K9V56_011420.
- 1,2-Dihydroxy-5-(methylthio)pent-1-en-3-one => 3-(Methylthio)propanoate. 1,2-Dihydroxy-5-(methylthio)pent-1-en-3-one + Oxygen <=> 3-(Methylthio)propanoate + Formate + CO (R07363, EC 1.13.11.53). Catalysed by 1,2-dihydroxy-3-keto-5-methylthiopentene dioxygenase: K9V56_022955.
- S-Inosyl-L-homocysteine => S-Adenosyl-L-homocysteine. S-Adenosyl-L-homocysteine + H2O <=> S-Inosyl-L-homocysteine + Ammonia (R00193, EC 3.5.4.28). Catalysed by 5-methylthioadenosine/S-adenosylhomocysteine deaminase: K9V56_010420.
- L-Homoserine => O-Acetyl-L-homoserine. Acetyl-CoA + L-Homoserine <=> CoA + O-Acetyl-L-homoserine (R01776, EC 2.3.1.31). Catalysed by homoserine O-acetyltransferase/O-succinyltransferase: K9V56_019120.
- O-Acetyl-L-homoserine => L-Homocysteine. O-Acetyl-L-homoserine + Hydrogen sulfide <=> L-Homocysteine + Acetate (R01287, EC 2.5.1.49). Catalysed by O-acetylhomoserine (thiol)-lyase: K9V56_012270.
- O-Acetyl-L-homoserine => L-Homocysteine. O-Acetyl-L-homoserine + Thiosulfate + Thioredoxin + H+ <=> L-Homocysteine + Sulfite + Thioredoxin disulfide + Acetate (R02026). Catalysed by O-acetylhomoserine (thiol)-lyase: K9V56_012270.
- (S)-2-Aminobutanoate => gamma-L-Glutamyl-L-2-aminobutyrate. ATP + L-Glutamate + (S)-2-Aminobutanoate <=> ADP + Orthophosphate + gamma-L-Glutamyl-L-2-aminobutyrate (R10993, EC 6.3.2.2). Catalysed by glutamate---cysteine ligase: gshA (K9V56_002900), gshA (K9V56_023270).
- O-Succinyl-L-homoserine => L-Homocysteine. O-Succinyl-L-homoserine + Hydrogen sulfide <=> L-Homocysteine + Succinate (R01288, EC 2.5.1.-). Catalysed by O-succinylhomoserine sulfhydrylase: K9V56_010750.
- L-Cysteine <=> Pyruvate. L-Cysteine + H2O <=> Hydrogen sulfide + Pyruvate + Ammonia (R00782, EC 4.4.1.13). Catalysed by cysteine-S-conjugate beta-lyase: K9V56_014545.
- Mercaptopyruvate => Pyruvate. Mercaptopyruvate + Thioredoxin <=> Hydrogen sulfide + Pyruvate + Thioredoxin disulfide (R03105, EC 2.8.1.2). Catalysed by thiosulfate/3-mercaptopyruvate sulfurtransferase: K9V56_006940.
- L-Cysteine <=> D-Cysteine (R00903, EC 5.1.1.10). Catalysed by amino-acid racemase: K9V56_003000, K9V56_011590.
- L-Cystine => Thiocysteine. L-Cystine + H2O <=> Pyruvate + Ammonia + Thiocysteine (R02408, EC 4.4.1.13). Catalysed by cysteine-S-conjugate beta-lyase: K9V56_014545.
- L-Serine => Dehydroalanine. L-Serine <=> Dehydroalanine + H2O (R00590, EC 4.3.1.17). Catalysed by L-serine dehydratase: K9V56_012210; L-serine/L-threonine ammonia-lyase: K9V56_019540.
- O-Phospho-L-serine <=> 3-Phosphonooxypyruvate. O-Phospho-L-serine + 2-Oxoglutarate <=> 3-Phosphonooxypyruvate + L-Glutamate (R04173, EC 2.6.1.52). Catalysed by phosphoserine aminotransferase: serC (K9V56_013410).
- 3-Phosphonooxypyruvate <=> 3-Phospho-D-glycerate. 3-Phospho-D-glycerate + NAD+ <=> 3-Phosphonooxypyruvate + NADH + H+ (R01513, EC 1.1.1.95). Catalysed by D-3-phosphoglycerate dehydrogenase / 2-oxoglutarate reductase: K9V56_010485, K9V56_013560.
- O-Phospho-L-serine => L-Cysteine. O-Phospho-L-serine + Hydrogen sulfide <=> L-Cysteine + Orthophosphate (R07274, EC 2.5.1.47). Catalysed by cysteine synthase: cysK.
- O-Acetyl-L-serine => S-Sulfo-L-cysteine. O-Acetyl-L-serine + Thiosulfate <=> S-Sulfo-L-cysteine + Acetate (R03132, EC 2.5.1.144). Catalysed by S-sulfo-L-cysteine synthase (O-acetyl-L-serine-dependent): cysM (K9V56_009940).
- (2R)-3-Sulfolactate <=> 3-Sulfopyruvate. (2R)-3-Sulfolactate + NAD+ <=> 3-Sulfopyruvate + NADH + H+ (R07136, EC 1.1.1.37). Catalysed by malate dehydrogenase: K9V56_010365.

Compounds on the reference map, across all species
S-Adenosyl-L-methionine; S-Adenosyl-L-homocysteine; Pyruvate; L-Alanine; L-Aspartate; Glutathione; Sulfate; L-Serine; L-Methionine; Sulfite; L-Cysteine; 2-Oxobutanoate; L-Homocysteine; 5'-Methylthioadenosine; 3-Phospho-D-glycerate; L-Homoserine; Hydrogen sulfide; Methanethiol; L-Aspartate 4-semialdehyde; L-Cystine; L-Cysteate; 3-Sulfino-L-alanine; D-Cysteine; Mercaptopyruvate; O-Acetyl-L-serine; O-Phospho-L-serine; O-Acetyl-L-homoserine; O-Succinyl-L-homoserine; S-Adenosylmethioninamine; 4-Methylthio-2-oxobutanoic acid; 1-Aminocyclopropane-1-carboxylate; L-Homocystine; Thiocysteine; Dehydroalanine; L-Cystathionine; (S)-2-Aminobutanoate; L-Methionine S-oxide; 4-Phospho-L-aspartate; 5-Methylthio-D-ribose; N-Formylmethionine; 3-Phosphonooxypyruvate; S-Inosyl-L-homocysteine; S-Ribosyl-L-homocysteine; S-Methyl-5-thio-D-ribose 1-phosphate; S-Methyl-5-thio-D-ribulose 1-phosphate; Nicotianamine; Aminoacyl-L-methionine; S-Glutathionyl-L-cysteine; 3-Sulfinylpyruvate; 3-Sulfopyruvate; 3-Mercaptolactate; S-Sulfo-L-cysteine; Ethylene; 3-(Methylthio)propanoate; Sulfur dioxide; 1-Deoxy-D-xylulose 5-phosphate; HSO3-; (S)-3-Sulfolactate; (2R)-3-Sulfolactate; 1,2-Dihydroxy-5-(methylthio)pent-1-en-3-one; 2,3-Diketo-5-methylthiopentyl-1-phosphate; 2-Hydroxy-3-keto-5-methylthiopentenyl-1-phosphate; N-Acyl-L-homoserine lactone; 5'-S-Methyl-5'-thioinosine; gamma-L-Glutamyl-L-2-aminobutyrate; Ophthalmate; S-Methyl-1-thio-D-xylulose 5-phosphate

Modules complete in this genome
- Cysteine biosynthesis, serine => cysteine (M00021)
- Methionine salvage pathway (M00034)

Related pathways
- Glycolysis / Gluconeogenesis; Alanine, aspartate and glutamate metabolism; Glycine, serine and threonine metabolism; Valine, leucine and isoleucine biosynthesis; Taurine and hypotaurine metabolism; Glutathione metabolism; Pyruvate metabolism; Propanoate metabolism; Pantothenate and CoA biosynthesis; Terpenoid backbone biosynthesis; Sulfur metabolism
